Organism: Prunus avium. Proteins placed by automatic annotation (unreviewed entries).

Member: trehalose-phosphatase (EC 3.1.3.12). Genes: LOC110747468 (A0A6P5REJ1), LOC110753640 (A0A6P5RZQ6), LOC110759546 (A0A6P5SUJ4), LOC110764757 (A0A6P5T8F8), LOC110767173 (A0A6P5TG69)
  alpha,alpha-trehalose 6-phosphate + H2O = alpha,alpha-trehalose + phosphate [RHEA:23420]

Pathway: trehalose biosynthesis (glycan biosynthesis) in Prunus avium.
